Organism: Dioscorea dumetorum
Source: MapMan bin assignment (PLAZA 5.0)

Genes assigned to this bin (4):
DDU274G0415, DDU423G0016, DDU444G0199, DDU693G0358

MapMan bin: Multi-process regulation > G-protein-dependent signalling > heterotrimeric G-protein complex > component gamma
Identifier: 27.9.2.4
Parent bin: Multi-process regulation > G-protein-dependent signalling > heterotrimeric G-protein complex
